Ascorbate and aldarate metabolism - Schistocerca gregaria (desert locust)
KEGG pathway sgre00053
Organism: Schistocerca gregaria (desert locust) (Eukaryotes > Animals > Insects > other Insecta)
Projected from a reference pathway through KEGG orthologs, so not all of it need apply to this organism.
Class: Metabolism > Carbohydrate metabolism

Ascorbate biosynthesis, animals, glucose-1P => ascorbate (module M00129, partly present)
Step 1: D-Glucose 1-phosphate => UDP-glucose. UTP + D-Glucose 1-phosphate <=> Diphosphate + UDP-glucose (R00289, EC 2.7.7.9). Catalysed by UTP--glucose-1-phosphate uridylyltransferase: 126284045, 126291591, 126299185, 126324744, 126335507.
Step 2: UDP-glucose => UDP-glucuronate. UDP-glucose + H2O + 2 NAD+ <=> UDP-glucuronate + 2 NADH + 2 H+ (R00286, EC 1.1.1.22). Catalysed by UDPglucose 6-dehydrogenase: sgl (126266657).
Step 3: UDP-glucuronate <=> beta-D-Glucuronoside. UDP-glucuronate + ROH <=> UDP + beta-D-Glucuronoside (R01383, EC 2.4.1.17). Catalysed by glucuronosyltransferase: 126281744, 126284862, 126354280.
Step 4: beta-D-Glucuronoside => D-Glucuronate. H2O + beta-D-Glucuronoside <=> D-Glucuronate + Alcohol (R01478, EC 3.2.1.31). Catalysed by beta-glucuronidase: 126271602, 126272386, 126272404, 126272412, 126272419.
Step 5: D-Glucuronate <=> L-Gulonate. L-Gulonate + NADP+ <=> D-Glucuronate + NADPH + H+ (R01481, EC 1.1.1.2). Catalysed by alcohol dehydrogenase (NADP+): 126278359, 126291486, 126291661, 126291778, 126291848, 126291893, 126292108, 126292305, 126293251, 126293292, 126293293, 126293333, 126334694, 126335271, 126335394.
Step 6: L-Gulonate <=> L-Gulono-1,4-lactone. L-Gulono-1,4-lactone + H2O <=> L-Gulonate (R02933, EC 3.1.1.17). Catalysed by gluconolactonase: 126298174, 126298210, 126298212, 126298213, 126298214.
Step 7: L-Gulono-1,4-lactone => Ascorbate. Reaction R03184 then R00647 or R10053. No gene is listed for this step.

Further reactions
  myo-Inositol => D-Glucuronate. myo-Inositol + Oxygen <=> D-Glucuronate + H2O (R01184, EC 1.13.99.1). Catalysed by inositol oxygenase: 126277892, 126277893, 126277894, 126277895, 126277896, 126277897, 126277898.
  GDP-mannose <=> GDP-L-galactose (R00889, EC 5.1.3.18). Catalysed by GDP-D-mannose 3', 5'-epimerase: 126316922.
  beta-L-Galactose 1-phosphate => L-Galactose. beta-L-Galactose 1-phosphate + H2O <=> L-Galactose + Orthophosphate (R07674, EC 3.1.3.93). Catalysed by inositol-phosphate phosphatase / L-galactose 1-phosphate phosphatase: 126324494.
  L-Galactose => L-Galactono-1,4-lactone. L-Galactose + NAD+ <=> L-Galactono-1,4-lactone + NADH + H+ (R07675, EC 1.1.1.316). Catalysed by L-galactose dehydrogenase: 126326080.
  UDP-glucuronate => D-Glucuronate. UDP-glucuronate + H2O <=> UDP + D-Glucuronate (R08615, EC 2.4.1.17). Catalysed by glucuronosyltransferase: 126281744, 126284862, 126354280.
  D-Glucuronolactone <=> D-Glucarate. D-Glucuronolactone + NAD+ + 2 H2O <=> D-Glucarate + NADH + H+ (R02957, EC 1.2.1.3). Catalysed by aldehyde dehydrogenase (NAD+): Aldh (126281446), 126282043, 126282050; aldehyde dehydrogenase family 9 member A1: 126364944; aldehyde dehydrogenase family 7 member A1: 126266840, 126350022.
  2,5-Dioxopentanoate <=> 2-Oxoglutarate. 2,5-Dioxopentanoate + NADP+ + H2O <=> 2-Oxoglutarate + NADPH + H+ (R00264, EC 1.2.1.3). Catalysed by aldehyde dehydrogenase (NAD+): Aldh, 126282043, 126282050.
  GDP-mannose <=> GDP-L-gulose (R07672, EC 5.1.3.18). Catalysed by GDP-D-mannose 3', 5'-epimerase: 126316922.
  GDP-L-gulose <=> GDP-L-galactose (R07673, EC 5.1.3.-). Catalysed by GDP-D-mannose 3', 5'-epimerase: 126316922.
